# Protein biosynthesis > ribosome biogenesis > small ribosomal subunit (SSU) > SSU proteome > component RPS10

Organism: Davidia involucrata
Source: MapMan bin assignment (PLAZA 5.0)

Genes assigned to this bin (4):
Dinv43853, Dinv35256, Dinv38905, Dinv37603

Identifier: 17.1.3.1.11
Parent bin: Protein biosynthesis > ribosome biogenesis > small ribosomal subunit (SSU) > SSU proteome
